Organism: Pseudonocardia cypriaca. Proteins placed by automatic annotation (unreviewed entries).

Sub-pathway: L-leucine from 3-methyl-2-oxobutanoate
Step 1 of 4: 2-isopropylmalate synthase (EC 2.3.3.13). Genes: leuA (FB388_7822, A0A543FR94), leuA (FB388_4955, A0A543FV66)
  3-methyl-2-oxobutanoate + acetyl-CoA + H2O = (2S)-2-isopropylmalate + CoA + H(+) [RHEA:21524]
Step 2 of 4: 3-isopropylmalate dehydratase (EC 4.2.1.33). Genes: leuC (FB388_0407, A0A543GAE9), leuD (FB388_0408, A0A543GAF3)
  (2R,3S)-3-isopropylmalate = (2S)-2-isopropylmalate [RHEA:32287]
Step 3 of 4: 3-isopropylmalate dehydrogenase (EC 1.1.1.85). Genes: leuB (FB388_0390, A0A543GAE8)
  (2R,3S)-3-isopropylmalate + NAD(+) = 4-methyl-2-oxopentanoate + CO2 + NADH [RHEA:32271]
Step 4 of 4: branched-chain-amino-acid transaminase (EC 2.6.1.42). Genes: FB388_2138 (A0A543GFB7)
  L-isoleucine + 2-oxoglutarate = (S)-3-methyl-2-oxopentanoate + L-glutamate [RHEA:24801]
  L-leucine + 2-oxoglutarate = 4-methyl-2-oxopentanoate + L-glutamate [RHEA:18321]
  L-valine + 2-oxoglutarate = 3-methyl-2-oxobutanoate + L-glutamate [RHEA:24813]

Pathway: L-leucine biosynthesis (amino-acid biosynthesis) in Pseudonocardia cypriaca.
